FAD biosynthesis in Roseateles aquatilis

Class: Cofactor biosynthesis. Proteins placed by automatic annotation (unreviewed entries).

Sub-pathway: FAD from FMN
Step 1 of 1: FAD synthase (EC 2.7.7.2); riboflavin kinase (EC 2.7.1.26). Genes: ribF (CDN99_15040, A0A246J831)
  FMN + ATP + H(+) = FAD + diphosphate [RHEA:17237]
  riboflavin + ATP = FMN + ADP + H(+) [RHEA:14357]
